Protein biosynthesis > translation initiation > Pre-Initiation Complex (PIC) module > eIF3 mRNA-to-PIC binding complex > component eIF3b
Lolium perenne, MapMan bin assignment (PLAZA 5.0)

Identifier: 17.4.1.3.2
Parent bin: Protein biosynthesis > translation initiation > Pre-Initiation Complex (PIC) module > eIF3 mRNA-to-PIC binding complex

Genes assigned to this bin (2):
- V3.Lp_chr4_0G9116
- V3.Lp_chr5_0G6532
